Path2Models BMID000000140771: Carbon fixation in photosynthetic organisms
Organism: Acinetobacter sp. (strain ADP1)
19 reactions and 33 genes.
The model assigns no subsystems; reactions are grouped by the KEGG pathway of their KEGG reaction, so a group may be only a fragment of its pathway. Arrows are two-way because the pipeline did not curate directions.

reaction | equation | compartment | EC | gene rule | PMID
MNXR2184_i: D-fructose-1,6-bisphosphate D-glyceraldehyde-3-phosphate-lyase (glycerone-phosphate-forming) | D-fructofuranose 1,6-bisphosphate(4-) <=> D-glyceraldehyde 3-phosphate + glycerone phosphate | intracellular | 4.1.2.13 | fba [ACIAD1925] or MetaCyc_GJVV_1221_MONOMER or MetaCyc_GJVV_1824_MONOMER | -
MNXR2549_i: D-glyceraldehyde-3-phosphate:NAD+ oxidoreductase (phosphorylating) | H(+) + NADH(2-) + 3-phosphonato-D-glyceroyl phosphate(4-) <=> D-glyceraldehyde 3-phosphate + NAD(+) + phosphate | intracellular | 1.2.1.12, 1.2.1.13, 1.2.1.59 | ACIAD_RS05775 [ACIAD1255] or ACIAD_RS11655 [ACIAD2565] or MetaCyc_GJVV_1186_MONOMER or MetaCyc_GJVV_2388_MONOMER | -
MNXR5115_i: D-glyceraldehyde-3-phosphate aldose-ketose-isomerase | glycerone phosphate <=> D-glyceraldehyde 3-phosphate | intracellular | 5.3.1.1 | tpiA [ACIAD0363] or MetaCyc_GJVV_345_MONOMER | -
MNXR56324_i: Sedoheptulose-7-phosphate:D-glyceraldehyde-3-phosphate glycolaldehyde transferase | sedoheptulose 7-phosphate(2-) + D-glyceraldehyde 3-phosphate <=> D-xylulose 5-phosphate(2-) + D-ribose 5-phosphate | intracellular | 2.2.1.1 | tkt [ACIAD2035] or MetaCyc_GJVV_1927_MONOMER | -
MNXR55894_i: D-ribose-5-phosphate aldose-ketose-isomerase | D-ribulose 5-phosphate(2-) <=> D-ribose 5-phosphate | intracellular | 5.3.1.20, 5.3.1.6 | rpiA [ACIAD1358] or MetaCyc_GJVV_1288_MONOMER | -
MNXR4653_i: D-Ribulose-5-phosphate 3-epimerase | D-xylulose 5-phosphate(2-) <=> D-ribulose 5-phosphate(2-) | intracellular | 5.1.3.1 | rpe [ACIAD0685] or MetaCyc_GJVV_645_MONOMER | -
MNXR35646_i: D-Fructose 6-phosphate:D-glyceraldehyde-3-phosphate glycolaldehyde transferase | D-xylulose 5-phosphate(2-) + D-erythrose 4-phosphate(2-) <=> D-glyceraldehyde 3-phosphate + beta-D-fructofuranose 6-phosphate(2-) | intracellular | 2.2.1.1 | tkt [ACIAD2035] or MetaCyc_GJVV_1927_MONOMER | -
MNXR2550_i: D-glyceraldehyde-3-phosphate:NADP+ oxidoreductase (phosphorylating) | H(+) + 3-phosphonato-D-glyceroyl phosphate(4-) + NADPH <=> NADP(+) + D-glyceraldehyde 3-phosphate + phosphate | intracellular | 1.2.1.13, 1.2.1.59 | ACIAD_RS05775 [ACIAD1255] or ACIAD_RS11655 [ACIAD2565] | -
MNXR3471_i: (S)-Malate:NADP+ oxidoreductase(oxaloacetate-decarboxylating) | CO(2) + pyruvate + NADPH <=> NADP(+) + (S)-malate | intracellular | 1.1.1.38, 1.1.1.39, 1.1.1.40, 4.1.1.3 | ACIAD_RS10460 [ACIAD2287] or MetaCyc_GJVV_2148_MONOMER | -
MNXR3464_i: (S)-malate:NAD+ oxidoreductase | H(+) + NADH(2-) + oxaloacetate <=> NAD(+) + (S)-malate | intracellular | 1.1.1.299, 1.1.1.37, 1.1.1.38 | ACIAD_RS14285 [ACIAD3155] or MetaCyc_GJVV_2926_MONOMER | -
MNXR3470_i: (S)-malate:NAD+ oxidoreductase (decarboxylating) | NAD(+) + (S)-malate <=> NADH(2-) + CO(2) + pyruvate | intracellular | 1.1.1.38, 1.1.1.39, 1.1.1.40, 4.1.1.3 | ACIAD_RS00775 [ACIAD0166] or ACIAD_RS10460 [ACIAD2287] or MetaCyc_GJVV_161_MONOMER | -
MNXR4381_i: phosphate:oxaloacetate carboxy-lyase (adding phosphate;phosphoenolpyruvate-forming) | H(+) + oxaloacetate + phosphate <=> CO(2) + H2O + phosphoenolpyruvate | intracellular | 4.1.1.31 | ppc [ACIAD3627] or ACIAD_RS12815 [ACIAD2842] | -
MNXR4383_i: ATP:oxaloacetate carboxy-lyase (transphosphorylating;phosphoenolpyruvate-forming) | CO(2) + ADP + phosphoenolpyruvate <=> ATP + oxaloacetate | intracellular | 4.1.1.49 | ACIAD_RS12815 [ACIAD2842] or ppc [ACIAD3627] | -
MNXR32641_i: L-Aspartate:2-oxoglutarate aminotransferase | oxaloacetate + L-glutamate <=> 2-oxoglutarate + L-aspartate(1-) | intracellular | 2.6.1.1 | ACIAD_RS11695 [ACIAD2574] or MetaCyc_GJVV_1925_MONOMER or MetaCyc_GJVV_2396_MONOMER | -
MNXR32635_i: L-Alanine:2-oxoglutarate aminotransferase | pyruvate + L-glutamate <=> 2-oxoglutarate + L-alanine zwitterion | intracellular | 2.6.1.2 | ACIAD_RS09575 [ACIAD2087] or MetaCyc_GJVV_1968_MONOMER | -
MNXR3468_i: (S)-malate:NADP+ oxidoreductase | H(+) + oxaloacetate + NADPH <=> NADP(+) + (S)-malate | intracellular | 1.1.1.299, 1.1.1.82 | ACIAD_RS14285 [ACIAD3155] | -
MNXR39683_i: D-Fructose-1,6-bisphosphate 1-phosphohydrolase | H2O + D-fructofuranose 1,6-bisphosphate(4-) <=> beta-D-fructofuranose 6-phosphate(2-) + phosphate | intracellular | 3.1.3.11 | ACIAD_RS11935 [ACIAD2625] or MetaCyc_GJVV_2442_MONOMER | -
MNXR2186_i: Sedoheptulose 1,7-bisphosphate D-glyceraldehyde-3-phosphate-lyase | D-erythrose 4-phosphate(2-) + glycerone phosphate <=> sedoheptulose 1,7-bisphosphate(4-) | intracellular | 4.1.2.-, 4.1.2.13 | fba [ACIAD1925] | -
MNXR4189_i: ATP:3-phospho-D-glycerate 1-phosphotransferase | 3-phosphonato-D-glyceroyl phosphate(4-) + ADP <=> 3-phospho-D-glycerate + ATP | intracellular | 2.7.2.3 | ACIAD_RS08875 [ACIAD1927] or MetaCyc_GJVV_890_MONOMER or MetaCyc_GJVV_1826_MONOMER | -

Genes: fba, MetaCyc_GJVV_1221_MONOMER, MetaCyc_GJVV_1824_MONOMER, ACIAD_RS05775, ACIAD_RS11655, MetaCyc_GJVV_1186_MONOMER, MetaCyc_GJVV_2388_MONOMER, tpiA, MetaCyc_GJVV_345_MONOMER, ACIAD_RS11935, MetaCyc_GJVV_2442_MONOMER, ACIAD_RS08875, MetaCyc_GJVV_890_MONOMER, MetaCyc_GJVV_1826_MONOMER, ACIAD_RS14285, MetaCyc_GJVV_2926_MONOMER, tkt, MetaCyc_GJVV_1927_MONOMER, rpiA, MetaCyc_GJVV_1288_MONOMER, rpe, MetaCyc_GJVV_645_MONOMER, ACIAD_RS11695, MetaCyc_GJVV_1925_MONOMER, MetaCyc_GJVV_2396_MONOMER, ACIAD_RS09575, MetaCyc_GJVV_1968_MONOMER, ppc, ACIAD_RS12815, ACIAD_RS00775, ACIAD_RS10460, MetaCyc_GJVV_161_MONOMER, MetaCyc_GJVV_2148_MONOMER